Organism: Calamus simplicifolius
Source: MapMan bin assignment (PLAZA 5.0)

Genes assigned to this bin (5):
CALSI_Maker00031614 CALSI_Maker00035645 CALSI_Maker00014168 CALSI_Maker00035665 CALSI_Maker00034733

MapMan bin: Coenzyme metabolism > prenylquinone biosynthesis > 4-hydroxybenzoate biosynthesis > p-coumarate:CoA ligase (4CL)
Identifier: 7.8.1.1
Parent bin: Coenzyme metabolism > prenylquinone biosynthesis > 4-hydroxybenzoate biosynthesis
